A KEGG organism pathway
Organism: Epinephelus fuscoguttatus (brown-marbled grouper) (Eukaryotes > Animals > Fishes > other Teleostei)
Projected from a reference pathway through KEGG orthologs, so not all of it need apply to this organism.

## Interactions and regulation (reference wiring, genes placed by orthology)
Key: -> activation, -| inhibition, => induced expression, =| repressed expression, --- binding, -+- dissociation, ..> indirect effect, -/- lost interaction, ... state change.
col1a1a group (col1a1a, col1a1b, col1a2, col2a1b, col2a1a, col4a6, col4a5, col4a3, col4a4, col4a2, col4a1, col6a4a, col6a3, col6a2, col6a1, col9a1a, col9a3, col9a1b, col9a2, 125901963 [COL4A], 125902681 [COL4A], 125893922 [COL6A], 125899210 [COL6A], 125904390 [COL9A]) -> the complex of itgb1a/125901811 [ITGB1] + itga1
lamc1 group (lamc1, lamb1b, lamb1a, lama1, lama2, lama5, lama4, lamb2, lamb2l, lamb3, lamb4, lamc2, lamc3, 125901613 [LAMA3_5]) -> the complex of itgb1a/125901811 [ITGB1] + itga1
col1a1a group -> the complex of itga2.2 + itgb1a/125901811 [ITGB1]
lamc1 group -> the complex of itga2.2 + itgb1a/125901811 [ITGB1]
fn1b/fn1a -> the complex of itga8 + itgb1a/125901811 [ITGB1]
vtna/vtnb -> the complex of itga8 + itgb1a/125901811 [ITGB1]
tncb group (tncb, tnxba, tnr, tnn, tnca) -> the complex of itga8 + itgb1a/125901811 [ITGB1]
the complex of npnta/125883748 [NPNT] + frem1a group (frem1a, frem2b, frem1b, 125898717 [FREM1_2]) + fras1 -> the complex of itga8 + itgb1a/125901811 [ITGB1]
vtna/vtnb -> the complex of itgav + itgb3a/125880432 [ITGB3]
fn1b/fn1a -> the complex of itgav + itgb3a/125880432 [ITGB3]
vwf -> the complex of itgav + itgb3a/125880432 [ITGB3]
col1a1a group -> cd44b
cd44b is linked to Hyaluronic acid via Hyaluronic acid
fn1b/fn1a -> cd44b
lamc1 group -> cd44b
col1a1a group -> sdc4
fn1b/fn1a -> sdc4
chad -> the complex of itga2.2 + itgb1a/125901811 [ITGB1]
lamc1 group -> the complex of itga3b/125879227 [ITGA3] + itgb1a/125901811 [ITGB1]
reln -> the complex of itga3b/125879227 [ITGA3] + itgb1a/125901811 [ITGB1]
thbs1b group (thbs1b, thbs4a, thbs3a, thbs2a, thbs4b, 125900663 [THBS1], 125881072 [THBS2S], 125896257 [THBS2S]) -> the complex of itga3b/125879227 [ITGA3] + itgb1a/125901811 [ITGB1]
col1a1a group -> the complex of itga3b/125879227 [ITGA3] + itgb1a/125901811 [ITGB1]
tncb group -> the complex of itga9 + itgb1a/125901811 [ITGB1]
col1a1a group -> the complex of itga9 + itgb1a/125901811 [ITGB1]
lamc1 group -> the complex of itga9 + itgb1a/125901811 [ITGB1]
tncb group -> the complex of itgav + itgb3a/125880432 [ITGB3]
thbs1b group -> the complex of itgav + itgb3a/125880432 [ITGB3]
vtna/vtnb -> the complex of itga2b + itgb3a/125880432 [ITGB3]
fn1b/fn1a -> the complex of itga2b + itgb3a/125880432 [ITGB3]
vwf -> the complex of itga2b + itgb3a/125880432 [ITGB3]
thbs1b group -> the complex of itga2b + itgb3a/125880432 [ITGB3]
thbs1b group -> sdc4
tncb group -> sdc4
lamc1 group -> sv2ba/125887250 [SV2]
fn1b/fn1a -> the complex of itga3b/125879227 [ITGA3] + itgb1a/125901811 [ITGB1]
fn1b/fn1a -> the complex of itga4 + itgb1a/125901811 [ITGB1]
col1a1a group -> the complex of itga10 + itgb1a/125901811 [ITGB1]
col1a1a group -> the complex of itga11a/itga11b + itgb1a/125901811 [ITGB1]
fn1b/fn1a -> the complex of itgav + itgb1a/125901811 [ITGB1]
vtna/vtnb -> the complex of itgav + itgb5
fn1b/fn1a -> the complex of itgb6 + itgav
thbs1b group -> cd36
vwf -> the complex of gp9 + gp1bb + 125883767 [GP1BA] + 125896316 [GP5]
fn1b/fn1a -> the complex of itga5/125886590 [ITGA5] + itgb1a/125901811 [ITGB1]
lamc1 group -> the complex of itga6a/125894893 [ITGA6]/125901831 [ITGA6] + itgb1a/125901811 [ITGB1]
vtna/vtnb -> the complex of itgav + itgb1a/125901811 [ITGB1]
tncb group -> the complex of itgb6 + itgav
col1a1a group -> the complex of itgb8 + itgav
fn1b/fn1a -> the complex of itgb8 + itgav
lamc1 group -> the complex of itgb8 + itgav
lamc1 group -> dag1/125892138 [DAG1]
agrn -> dag1/125892138 [DAG1]
hspg2 -> dag1/125892138 [DAG1]
lamc1 group -> the complex of itga7 + itgb1a/125901811 [ITGB1]
fn1b/fn1a -> itga4
vtna/vtnb -> the complex of itgb8 + itgav
lamc1 group -> the complex of itgb4 + itga6a/125894893 [ITGA6]/125901831 [ITGA6]
hmmr is linked to Hyaluronic acid via Hyaluronic acid

## Genes
vwf (125887450): von Willebrand factor [K03900]
125881072: thrombospondin 2/3/4/5 [K04659]
thbs4a (125889808): thrombospondin 2/3/4/5 [K04659]
thbs3a (125892683): thrombospondin 2/3/4/5 [K04659]
125896257: thrombospondin 2/3/4/5 [K04659]
thbs2a (125903236): thrombospondin 2/3/4/5 [K04659]
thbs4b (125906127): thrombospondin 2/3/4/5 [K04659]
lamc1 (125902860): laminin, gamma 1 [K05635]
lamb1b (125882868): laminin, beta 1 [K05636]
lamb1a (125887736): laminin, beta 1 [K05636]
lama1 (125881640): laminin, alpha 1/2 [K05637]
lama2 (125896835): laminin, alpha 1/2 [K05637]
fn1b (125882513): fibronectin 1 [K05717]
fn1a (125899445): fibronectin 1 [K05717]
itgb1a (125881574): integrin beta-1a isoform X1 [K05719]
125901811: integrin beta-1-like [K05719]
col1a1a (125879272): collagen type I alpha [K06236]
col1a1b (125880323): collagen type I alpha [K06236]
col1a2 (125904181): collagen type I alpha [K06236]
col4a6 (125884483): collagen type IV alpha [K06237]
col4a5 (125884484): collagen type IV alpha [K06237]
col4a3 (125889280): collagen type IV alpha [K06237]
col4a4 (125889520): collagen type IV alpha [K06237]
col4a2 (125900005): collagen type IV alpha [K06237]
col4a1 (125900006): collagen type IV alpha [K06237]
125901963: collagen type IV alpha [K06237]
125902681: collagen type IV alpha [K06237]
col6a4a (125893921): collagen type VI alpha [K06238]
125893922: collagen type VI alpha [K06238]
125899210: collagen type VI alpha [K06238]
col6a3 (125899748): collagen type VI alpha [K06238]
col6a2 (125902250): collagen type VI alpha [K06238]
col6a1 (125902256): collagen type VI alpha [K06238]
lama5 (125892252): laminin, alpha 3/5 [K06240]
125901613: laminin, alpha 3/5 [K06240]
lama4 (125896836): laminin, alpha 4 [K06241]
lamb2 (125891340): laminin, beta 2 [K06243]
lamb2l (125891580): laminin, beta 2 [K06243]
lamb3 (125884925): laminin, beta 3 [K06244]
lamb4 (125887845): laminin, beta 4 [K06245]
lamc2 (125902868): laminin, gamma 2 [K06246]
lamc3 (125906042): laminin, gamma 3 [K06247]
chad (125880394): chondroadherin [K06248]
reln (125887174): reelin [K06249; EC 3.4.21.-]
vtna (125889503): vitronectin [K06251]
vtnb (125898919): vitronectin [K06251]
tncb (125890227): tenascin [K06252]
tnxba (125893835): tenascin [K06252]
tnr (125901868): tenascin [K06252]
tnn (125902704): tenascin [K06252]
tnca (125905896): tenascin [K06252]
agrn (125891638): agrin [K06254]
hspg2 (125891897): basement membrane-specific heparan sulfate proteoglycan core protein [K06255]
cd44b (125887597): CD44 antigen [K06256]
125887250: synaptic vesicle glycoprotein 2B-like [K06258]
sv2ba (125898772): synaptic vesicle glycoprotein 2Ba [K06258]
cd36 (125882903): CD36 antigen [K06259]
125896316: platelet glycoprotein V [K06260]
125883767: platelet glycoprotein Ib alpha chain [K06261]
gp1bb (125889887): platelet glycoprotein Ib beta chain [K06262]
gp9 (125892152): platelet glycoprotein IX [K06263]
125892138: dystroglycan 1 [K06265]
dag1 (125894650): dystroglycan 1 [K06265]
hmmr (125894922): hyaluronan-mediated motility receptor [K06267]
itga2b (125879215): integrin alpha-IIb isoform X1 [K06476]
itga1 (125905987): integrin alpha-1 [K06480]
itga2.2 (125889796): integrin alpha-2 isoform X1 [K06481]
125879227: integrin alpha-3-like [K06482]
itga3b (125880781): integrin alpha-3b [K06482]
itga4 (125899410): integrin alpha-4 [K06483]
125886590: integrin alpha-5-like isoform X1 [K06484]
itga5 (125891148): integrin alpha-5 [K06484]
125894893: integrin alpha-6-like isoform X1 [K06485]
itga6a (125899481): integrin alpha-6 isoform X1 [K06485]
125901831: integrin alpha-6-like [K06485]
itgav (125899784): integrin alpha-V [K06487]
itgb3a (125880097): integrin beta-3a [K06493]
125880432: integrin beta-3-like [K06493]
itgb4 (125880380): integrin beta-4 isoform X1 [K06525]
itga7 (125892279): integrin alpha-7 isoform X1 [K06583]
itga8 (125893788): LOW QUALITY PROTEIN: integrin alpha-8 [K06584]
itga9 (125903420): integrin alpha-9 [K06585]
itga10 (125892580): integrin alpha-10 [K06586]
itga11a (125882454): integrin alpha-11a isoform X1 [K06587]
itga11b (125887996): integrin alpha-11 [K06587]
itgb5 (125899306): integrin beta-5 [K06588]
itgb6 (125906309): integrin beta-6 isoform X1 [K06589]
itgb8 (125905384): integrin beta-8 [K06591]
125883748: nephronectin [K06824]
npnta (125885518): nephronectin [K06824]
col9a1a (125885727): collagen type IX alpha [K08131]
col9a3 (125892302): collagen type IX alpha [K08131]
col9a1b (125903852): collagen type IX alpha [K08131]
125904390: collagen type IX alpha [K08131]
col9a2 (125904961): collagen type IX alpha [K08131]
sdc4 (125894958): syndecan 4 [K16338]
thbs1b (125896717): thrombospondin 1 [K16857]
125900663: thrombospondin 1 [K16857]
col2a1b (125889305): collagen type II alpha [K19719]
col2a1a (125891205): collagen type II alpha [K19719]
fras1 (125889974): extracelluar matrix protein FRAS1 [K23379]
frem1a (125884057): FRAS1-related extracelluar matrix protein 1/2 [K23380]
frem2b (125888580): FRAS1-related extracelluar matrix protein 1/2 [K23380]
frem1b (125895970): FRAS1-related extracelluar matrix protein 1/2 [K23380]
125898717: FRAS1-related extracelluar matrix protein 1/2 [K23380]

This pathway is ECM-receptor interaction - Epinephelus fuscoguttatus (brown-marbled grouper).
KEGG pathway efo04512
Class: Environmental Information Processing > Signaling molecules and interaction

The extracellular matrix (ECM) consists of a complex mixture of structural and functional macromolecules and serves an important role in tissue and organ morphogenesis and in the maintenance of cell and tissue structure and function. Specific interactions between cells and the ECM are mediated by transmembrane molecules, mainly integrins and perhaps also proteoglycans, CD36, or other cell-surface-associated components. These interactions lead to a direct or indirect control of cellular activities such as adhesion, migration, differentiation, proliferation, and apoptosis. In addition, integrins function as mechanoreceptors and provide a force-transmitting physical link between the ECM and the cytoskeleton. Integrins are a family of glycosylated, heterodimeric transmembrane adhesion receptors that consist of noncovalently bound alpha- and beta-subunits.
